# Pde1a
Organism: Mus musculus (translated from human by orthology)
Identifier: Q61481
Protein name: Dual specificity calcium/calmodulin-dependent 3',5'-cyclic nucleotide phosphodiesterase 1A

Regulation collected from pathway and interaction resources:
- Calm1 (Calmodulin-1) activates Pde1a [CA1, CellTalkDB, Cui2007, Fantom5, Guide2Pharma, HPRD, Wang, iTALK, scConnect; PMID 3021730, 23456740, 32196115, 12135876]
- Signalling regulators without a cited paper, each activates Pde1a: Calm4, Calm5, Calml3 [Wang]; Gnb3 [KEGG]
- Ar (Androgen receptor) regulates transcription of Pde1a [HTRIdb; PMID 20610535]
- Foxp3 (Forkhead box protein P3) regulates transcription of Pde1a [HTRIdb; PMID 20554955]